# Nucleotide metabolism > deoxynucleotides > catabolism > deoxyguanidine triphosphatase (VEN4)

Organism: Beta vulgaris subsp. vulgaris
Source: MapMan bin assignment (MapMan store resource 534)

Genes assigned to this bin (2):
- bv4_096270_haks
- bv6_148940_eucp

Identifier: 6.3.3.3
Parent bin: Nucleotide metabolism > deoxynucleotides > catabolism
